MapMan bin: Chromatin organisation > chromatin structure > DNA bending
Species: Oryza sativa ssp. japonica
Database: MapMan bin assignment (PLAZA 5.0)
Identifier: 12.1.3
Parent bin: Chromatin organisation > chromatin structure
Child terms with annotated genes: Chromatin organisation > chromatin structure > DNA bending > architectural protein (HMG-B) (7)

Chromatin organisation > chromatin structure > DNA bending > architectural protein (HMG-B) (7):
- LOC4344416 (high mobility group B protein 7)
- LOC4329340 (high mobility group B protein 15)
- LOC4347789 (HMG1/2-like protein)
- LOC4330271 (HMG1/2-like protein)
- LOC4342129 (DNA-binding protein MNB1B)
- LOC4326858 (high mobility group B protein 14)
- LOC4328927 (high mobility group B protein 13)
